L-arginine biosynthesis in Helicobacter japonicus

Class: Amino-acid biosynthesis. Proteins placed by automatic annotation (unreviewed entries).

Sub-pathway: N(2)-acetyl-L-ornithine from L-glutamate
Step 1 of 4: amino-acid N-acetyltransferase (EC 2.3.1.1); glutamate N-acetyltransferase (EC 2.3.1.35). Genes: argJ (LS65_002055, A0A4U8TQK9)
  L-glutamate + acetyl-CoA = N-acetyl-L-glutamate + CoA + H(+) [RHEA:24292]
  N(2)-acetyl-L-ornithine + L-glutamate = N-acetyl-L-glutamate + L-ornithine [RHEA:15349]
Step 2 of 4: acetylglutamate kinase (EC 2.7.2.8). Genes: argB (LS65_006900, A0A4U8TKT1)
  N-acetyl-L-glutamate + ATP = N-acetyl-L-glutamyl 5-phosphate + ADP [RHEA:14629]
Step 3 of 4: N-acetyl-gamma-glutamyl-phosphate reductase (EC 1.2.1.38). Genes: argC (LS65_006535, A0A4U8TMM5)
  N-acetyl-L-glutamate 5-semialdehyde + phosphate + NADP(+) = N-acetyl-L-glutamyl 5-phosphate + NADPH + H(+) [RHEA:21588]

Sub-pathway: carbamoyl phosphate from bicarbonate
Step 1 of 1: carbamoyl-phosphate synthase (glutamine-hydrolyzing) (EC 6.3.5.5). Genes: carA (LS65_006390, A0A4U8TQM4)
  hydrogencarbonate + L-glutamine + 2 ATP + H2O = carbamoyl phosphate + L-glutamate + 2 ADP + phosphate + 2 H(+) [RHEA:18633]
  L-glutamine + H2O = L-glutamate + NH4(+) [RHEA:15889]
Step 1 of 1: carbamoyl-phosphate synthase (glutamine-hydrolyzing) (EC 6.3.5.5); carbamoyl-phosphate synthase (ammonia) (EC 6.3.4.16). Genes: carB (LS65_007970, A0A4U8TNI4)
  hydrogencarbonate + L-glutamine + 2 ATP + H2O = carbamoyl phosphate + L-glutamate + 2 ADP + phosphate + 2 H(+) [RHEA:18633]
  hydrogencarbonate + NH4(+) + 2 ATP = carbamoyl phosphate + 2 ADP + phosphate + 2 H(+) [RHEA:18029]

Sub-pathway: L-arginine from L-ornithine and carbamoyl phosphate
Step 2 of 3: argininosuccinate synthase (EC 6.3.4.5). Genes: argG (LS65_002450, A0A4U8TQR9)
  L-citrulline + L-aspartate + ATP = 2-(N(omega)-L-arginino)succinate + AMP + diphosphate + H(+) [RHEA:10932]
Step 3 of 3: argininosuccinate lyase (EC 4.3.2.1). Genes: argH (LS65_008045, A0A4V6I3J4)
  2-(N(omega)-L-arginino)succinate = fumarate + L-arginine [RHEA:24020]
